Pathway: Butanoate metabolism - Corynebacterium confusum
KEGG pathway ccou00650
Organism: Corynebacterium confusum (Prokaryotes > Bacteria > Actinomycetota > Corynebacterium)
Derived from the reference map by orthology, which does not show that the pathway is active here.
Class: Metabolism > Carbohydrate metabolism

[Reactions]
- Succinate semialdehyde => Succinate. Succinate semialdehyde + NAD+ + H2O <=> Succinate + NADH + H+ (R00713, EC 1.2.1.16). Catalysed by succinate-semialdehyde dehydrogenase / glutarate-semialdehyde dehydrogenase: gabD1 (CCONF_08285), gabD2 (CCONF_11275).
- Succinate semialdehyde => Succinate. Succinate semialdehyde + NADP+ + H2O <=> Succinate + NADPH + H+ (R00714, EC 1.2.1.16, 1.2.1.79). Catalysed by succinate-semialdehyde dehydrogenase / glutarate-semialdehyde dehydrogenase: gabD1, gabD2.
- Succinate <=> Fumarate. Quinone + Succinate <=> Hydroquinone + Fumarate (R02164, EC 1.3.5.1). Catalysed by succinate dehydrogenase flavoprotein subunit: frdA (CCONF_01265); succinate dehydrogenase iron-sulfur subunit: frdB (CCONF_01270); succinate dehydrogenase cytochrome b subunit: CCONF_01260.
- Pyruvate => Acetyl-CoA. Acetyl-CoA + Formate <=> CoA + Pyruvate (R00212, EC 2.3.1.54). Catalysed by formate C-acetyltransferase: pflB2 (CCONF_09330).
- Pyruvate => (S)-2-Acetolactate. (S)-2-Acetolactate + CO2 <=> 2 Pyruvate (R00226, EC 2.2.1.6). Catalysed by acetolactate synthase I/II/III large subunit: ilvB (CCONF_05275); acetolactate synthase I/III small subunit: ilvH (CCONF_05280).
- (R)-Acetoin <=> (R,R)-Butane-2,3-diol. (R,R)-Butane-2,3-diol + NAD+ <=> (R)-Acetoin + NADH + H+ (R02946, EC 1.1.1.4). Catalysed by meso-butanediol dehydrogenase / (S,S)-butanediol dehydrogenase / diacetyl reductase: budC (CCONF_00785), butA (CCONF_02905).
- Diacetyl => (R)-Acetoin. (R)-Acetoin + NAD+ <=> Diacetyl + NADH + H+ (R02855, EC 1.1.1.303). Catalysed by meso-butanediol dehydrogenase / (S,S)-butanediol dehydrogenase / diacetyl reductase: budC, butA.
- Diacetyl => (S)-Acetoin. Diacetyl + NADH + H+ <=> (S)-Acetoin + NAD+ (R09078, EC 1.1.1.304). Catalysed by meso-butanediol dehydrogenase / (S,S)-butanediol dehydrogenase / diacetyl reductase: budC, butA.
- (S)-Acetoin <=> (S,S)-Butane-2,3-diol. (S,S)-Butane-2,3-diol + NAD+ <=> (S)-Acetoin + NADH + H+ (R03707, EC 1.1.1.76). Catalysed by meso-butanediol dehydrogenase / (S,S)-butanediol dehydrogenase / diacetyl reductase: budC, butA.
- (S)-3-Hydroxybutanoyl-CoA <=> Acetoacetyl-CoA. (S)-3-Hydroxybutanoyl-CoA + NADP+ <=> Acetoacetyl-CoA + NADPH + H+ (R01976, EC 1.1.1.157). Catalysed by 3-hydroxybutyryl-CoA dehydrogenase: paaH (CCONF_01665).
- Succinyl-CoA <=> Succinate. Succinyl-CoA + Acetate <=> Acetyl-CoA + Succinate (R10343, EC 2.8.3.18). Catalysed by succinyl-CoA:acetate CoA-transferase: cat1 (CCONF_09590).
- meso-2,3-Butanediol <=> (R)-Acetoin. meso-2,3-Butanediol + NAD+ <=> (R)-Acetoin + NADH + H+ (R10505, EC 1.1.1.-). Catalysed by meso-butanediol dehydrogenase / (S,S)-butanediol dehydrogenase / diacetyl reductase: budC, butA.
